Organism: Lentzea flaviverrucosa. Proteins placed by automatic annotation (unreviewed entries).

Sub-pathway: (S)-dihydroorotate from bicarbonate
Step 1 of 3: carbamoyl-phosphate synthase (glutamine-hydrolyzing) (EC 6.3.5.5); glutaminase (EC 3.5.1.2). Genes: carA (SAMN05216195_111256, A0A1H9WCY6)
  hydrogencarbonate + L-glutamine + 2 ATP + H2O = carbamoyl phosphate + L-glutamate + 2 ADP + phosphate + 2 H(+) [RHEA:18633]
  L-glutamine + H2O = L-glutamate + NH4(+) [RHEA:15889]
Step 1 of 3: carbamoyl-phosphate synthase (glutamine-hydrolyzing) (EC 6.3.5.5); carbamoyl-phosphate synthase (ammonia) (EC 6.3.4.16). Genes: carB (SAMN05216195_111257, A0A1H9WD18)
  hydrogencarbonate + L-glutamine + 2 ATP + H2O = carbamoyl phosphate + L-glutamate + 2 ADP + phosphate + 2 H(+) [RHEA:18633]
  hydrogencarbonate + NH4(+) + 2 ATP = carbamoyl phosphate + 2 ADP + phosphate + 2 H(+) [RHEA:18029]
Step 2 of 3: aspartate carbamoyltransferase (EC 2.1.3.2). Genes: pyrB (SAMN05216195_111253, A0A1H9WCW9)
  carbamoyl phosphate + L-aspartate = N-carbamoyl-L-aspartate + phosphate + H(+) [RHEA:20013]
Step 3 of 3: dihydroorotase (EC 3.5.2.3). Genes: pyrC (SAMN05216195_111254, A0A1H9WCV3)
  (S)-dihydroorotate + H2O = N-carbamoyl-L-aspartate + H(+) [RHEA:24296]

Sub-pathway: orotate from (S)-dihydroorotate (quinone route)
Step 1 of 1: dihydroorotate dehydrogenase (quinone) (EC 1.3.5.2). Genes: pyrD (SAMN05216195_12356, A0A1H9XXY6)
  (S)-dihydroorotate + a quinone = orotate + a quinol [RHEA:30187]

Sub-pathway: UMP from orotate
Step 1 of 2: orotate phosphoribosyltransferase (EC 2.4.2.10). Genes: pyrE (SAMN05216195_105428, A0A1H9PUU8)
  orotidine 5'-phosphate + diphosphate = orotate + 5-phospho-alpha-D-ribose 1-diphosphate [RHEA:10380]
Step 2 of 2: orotidine-5'-phosphate decarboxylase (EC 4.1.1.23). Genes: pyrF (SAMN05216195_111258, A0A1H9WDC7)
  orotidine 5'-phosphate + H(+) = UMP + CO2 [RHEA:11596]

Pathway: UMP biosynthesis via de novo pathway (pyrimidine metabolism) in Lentzea flaviverrucosa.
